UMP biosynthesis via de novo pathway in Lutispora thermophila DSM 19022

Class: Pyrimidine metabolism. Proteins placed by automatic annotation (unreviewed entries).

Sub-pathway: (S)-dihydroorotate from bicarbonate
Step 2 of 3: aspartate carbamoyltransferase (EC 2.1.3.2). Genes: pyrB (SAMN02745176_01214, A0A1M6DP79)
  carbamoyl phosphate + L-aspartate = N-carbamoyl-L-aspartate + phosphate + H(+) [RHEA:20013]
Step 3 of 3: dihydroorotase (EC 3.5.2.3). Genes: pyrC (SAMN02745176_01209, A0A1M6DP26)
  (S)-dihydroorotate + H2O = N-carbamoyl-L-aspartate + H(+) [RHEA:24296]

Sub-pathway: orotate from (S)-dihydroorotate (NAD(+) route)
Step 1 of 1: dihydroorotate dehydrogenase (NAD(+)) (EC 1.3.1.14). Genes: pyrD (SAMN02745176_01211, A0A1M6DP20)
  (S)-dihydroorotate + NAD(+) = orotate + NADH + H(+) [RHEA:13513]
  (S)-dihydroorotate + A = orotate + AH2 [RHEA:18073]

Sub-pathway: UMP from orotate
Step 1 of 2: orotate phosphoribosyltransferase (EC 2.4.2.10). Genes: pyrE (SAMN02745176_01213, A0A1M6DP38)
  orotidine 5'-phosphate + diphosphate = orotate + 5-phospho-alpha-D-ribose 1-diphosphate [RHEA:10380]
Step 2 of 2: orotidine-5'-phosphate decarboxylase (EC 4.1.1.23). Genes: pyrF (SAMN02745176_01212, A0A1M6DPT1)
  orotidine 5'-phosphate + H(+) = UMP + CO2 [RHEA:11596]
